# Nucleotide excision repair - Ochotona curzoniae (black-lipped pika)
KEGG pathway ocz03420
Organism: Ochotona curzoniae (black-lipped pika) (Eukaryotes > Animals > Mammals > Lagomorpha)
Derived from the reference map by orthology, which does not show that the pathway is active here.
Class: Genetic Information Processing > Replication and repair

[Genes]
* CDK7 (121155628): (RefSeq) cyclin-dependent kinase 7 [K02202; EC 2.7.11.22, 2.7.11.23]
* POLE (121160953): DNA polymerase epsilon subunit 1 [K02324; EC 2.7.7.7]
* POLE2 (121148605): DNA polymerase epsilon subunit 2 [K02325; EC 2.7.7.7]
* POLE3 (121144593): DNA polymerase epsilon subunit 3 [K02326; EC 2.7.7.7]
* POLD1 (121154903): DNA polymerase delta subunit 1 [K02327; EC 2.7.7.7]
* POLD2 (121145748): DNA polymerase delta subunit 2 [K02328]
* POLR2A (121169695): DNA-directed RNA polymerase II subunit RPB1 [K03006; EC 2.7.7.6]
* POLR2J (121151455): DNA-directed RNA polymerase II subunit RPB11 [K03008]
* 121167998: DNA-directed RNA polymerase II subunit RPB11 [K03008]
* POLR2B (121146991): DNA-directed RNA polymerase II subunit RPB2 [K03010; EC 2.7.7.6]
* POLR2C (121158057): DNA-directed RNA polymerase II subunit RPB3 [K03011]
* POLR2D (121150347): DNA-directed RNA polymerase II subunit RPB4 [K03012]
* POLR2E (121163224): DNA-directed RNA polymerases I, II, and III subunit RPABC1 [K03013]
* POLR2F (121160281): DNA-directed RNA polymerases I, II, and III subunit RPABC2 [K03014]
* POLR2G (121157585): (RefSeq) DNA-directed RNA polymerase II subunit RPB7 [K03015]
* POLR2H (121171295): DNA-directed RNA polymerases I, II, and III subunit RPABC3 [K03016]
* GTF2H1 (121161835): transcription initiation factor TFIIH subunit 1 [K03141]
* 121155624: transcription initiation factor TFIIH subunit 2 [K03142]
* GTF2H4 (121167550): transcription initiation factor TFIIH subunit 4 [K03144]
* POLD3 (121145255): DNA polymerase delta subunit 3 [K03504]
* 121151040: DNA polymerase delta subunit 3 [K03504]
* POLD4 (121150031): DNA polymerase delta subunit 4 [K03505]
* POLE4 (121164987): DNA polymerase epsilon subunit 4 [K03506; EC 2.7.7.7]
* RBX1 (121160631): E3 ubiquitin-protein ligase RBX1 [K03868; EC 2.3.2.32]
* PCNA (121157025): proliferating cell nuclear antigen [K04802]
* CCNH (121160314): cyclin H [K06634]
* RPA1 (121169677): replication factor A1 [K07466]
* DDB2 (121156460): DNA damage-binding protein 2 [K10140]
* ERCC8 (121154562): DNA excision repair protein ERCC-8 [K10570]
* CUL4A (121163566): (RefSeq) cullin-4A isoform X1 [K10609]
* CUL4B (121169391): (RefSeq) cullin-4B isoform X1 [K10609]
* DDB1 (121157665): DNA damage-binding protein 1 [K10610]
* RPA3 (121145651): replication factor A3 [K10740]
* LIG1 (121154838): DNA ligase 1 [K10747; EC 6.5.1.1, 6.5.1.6, 6.5.1.7]
* RFC1 (121146696): replication factor C subunit 1 [K10754]
* RFC2 (121151929): replication factor C subunit 2/4 [K10755]
* RFC4 (121171385): replication factor C subunit 2/4 [K10755]
* RFC5 (121160837): replication factor C subunit 3/5 [K10756]
* RFC3 (121163751): replication factor C subunit 3/5 [K10756]
* XPC (121166136): xeroderma pigmentosum group C-complementing protein [K10838]
* CETN2 (121169329): (RefSeq) centrin-2 [K10840]
* ERCC6 (121149764): DNA excision repair protein ERCC-6 [K10841]
* MNAT1 (121153061): CDK-activating kinase assembly factor MAT1 [K10842]
* ERCC3 (121150341): DNA excision repair protein ERCC-3 [K10843; EC 5.6.2.4]
* ERCC2 (121153760): DNA excision repair protein ERCC-2 [K10844; EC 5.6.2.3]
* 121166911: DNA excision repair protein ERCC-2 [K10844; EC 5.6.2.3]
* GTF2H5 (121146017): TFIIH basal transcription factor complex TTD-A subunit [K10845]
* 121163587: DNA excision repair protein ERCC-5 [K10846]
* XPA (121172531): DNA-repair protein complementing XP-A cells [K10847]
* ERCC4 (121151658): DNA excision repair protein ERCC-4 [K10848; EC 3.1.-.-]
* POLR2M (121148528): DNA-directed RNA polymerase II subunit GRINL1A [K21987]
